MapMan bin: Secondary metabolism > terpenoids > mevalonate pathway > 3-hydroxy-3-methylglutaryl-CoA reductase
Species: Actinidia chinensis
Database: MapMan bin assignment (PLAZA 5.0)
Identifier: 9.1.1.3
Parent bin: Secondary metabolism > terpenoids > mevalonate pathway

Genes assigned to this bin (5):
- Actinidia15527
- Actinidia17081
- Actinidia17145
- Actinidia17985
- Actinidia28756
